Base excision repair - Megalopta genalis
KEGG pathway mgen03410
Organism: Megalopta genalis (Eukaryotes > Animals > Insects > Hymenoptera)
Projected from a reference pathway through KEGG orthologs, so not all of it need apply to this organism.
Class: Genetic Information Processing > Replication and repair

[Genes]
Ogg1 (117221363): N-glycosylase/DNA lyase [K03660; EC 3.2.2.-, 4.2.99.18]
Nthl1 (117217692): endonuclease III-like protein 1 isoform X1 [K10773; EC 3.2.2.-, 4.2.99.18]
Smug (117226732): single-strand selective monofunctional uracil DNA glycosylase [K10800; EC 3.2.2.-]
117226214: DNA-3-methyladenine glycosylase-like isoform X1 [K03652; EC 3.2.2.21]
117224639: uncharacterized protein LOC117224639 [K20813; EC 3.2.2.29]
Tdg (117225009): uncharacterized protein LOC117225009 [K20813; EC 3.2.2.29]
Rrp1 (117220304): exodeoxyribonuclease isoform X1 [K10771; EC 3.1.11.2]
PNKP (117229966): uncharacterized protein F21D5.5 isoform X1 [K08073; EC 3.1.3.32, 2.7.1.78]
gkt (117226850): probable tyrosyl-DNA phosphodiesterase [K10862; EC 3.1.4.-]
117227502: DNA polymerase beta-like [K02330; EC 2.7.7.7, 4.2.99.-]
117218371: high mobility group protein DSP1-like [K10802]
Parp1 (117221431): poly [ADP-ribose] polymerase [K24070; EC 2.4.2.30]
117223321: uncharacterized protein LOC117223321 isoform X1 [K07759; EC 3.2.1.143]
117227368: poly(ADP-ribose) glycohydrolase isoform X1 [K07759; EC 3.2.1.143]
117227717: ADP-ribose glycohydrolase ARH3-like [K11687; EC 3.2.1.143]
Aptx (117223654): aprataxin [K10863; EC 3.6.1.70, 3.6.1.71, 3.6.1.72]
XRCC1 (117227891): DNA repair protein XRCC1 [K10803]
tam (117224976): DNA polymerase subunit gamma-1, mitochondrial [K02332; EC 2.7.7.7]
DNApol-gamma35 (117219436): DNA polymerase subunit gamma-2, mitochondrial isoform X1 [K02333]
DNAlig3 (117229957): DNA ligase 3 [K10776; EC 6.5.1.1]
PolD1 (117227904): DNA polymerase delta catalytic subunit [K02327; EC 2.7.7.7]
117224554: DNA polymerase delta small subunit-like isoform X1 [K02328]
117226655: DNA polymerase delta small subunit-like [K02328]
117228573: DNA polymerase delta subunit 3-like [K03504]
DNApol-epsilon255 (117220098): DNA polymerase epsilon catalytic subunit A [K02324; EC 2.7.7.7]
DNApol-epsilon58 (117218351): DNA polymerase epsilon subunit 2 [K02325; EC 2.7.7.7]
Chrac-14 (117228554): DNA polymerase epsilon subunit 3 [K02326; EC 2.7.7.7]
PolE4 (117217902): DNA polymerase epsilon subunit 4-like [K03506; EC 2.7.7.7]
117222646: proliferating cell nuclear antigen-like [K04802]
117223500: proliferating cell nuclear antigen [K04802]
Gnf1 (117218335): replication factor C subunit 1 [K10754]
RfC4 (117220307): replication factor C subunit 2 [K10755]
117229817: replication factor C subunit 4 isoform X1 [K10755]
RfC38 (117226395): replication factor C subunit 3 [K10756]
RfC3 (117229807): replication factor C subunit 5 [K10756]
Fen1 (117224365): flap endonuclease 1 [K04799; EC 3.1.-.-]
DNAlig1 (117217912): DNA ligase 1 isoform X1 [K10747; EC 6.5.1.1, 6.5.1.6, 6.5.1.7]
